Tetrahydrofolate interconversion in Butyricicoccus porcorum

Class: One-carbon metabolism. Proteins placed by automatic annotation (unreviewed entries).

Member: methylenetetrahydrofolate reductase (NADH) (EC 1.5.1.54); methylenetetrahydrofolate reductase [NAD(P)H] (EC 1.5.1.20). Genes: CBW42_10855 (A0A252F2K4)
  (6S)-5-methyl-5,6,7,8-tetrahydrofolate + NAD(+) = (6R)-5,10-methylene-5,6,7,8-tetrahydrofolate + NADH + H(+) [RHEA:19821]
Member: formate--tetrahydrofolate ligase (EC 6.3.4.3). Genes: fhs (CBW42_08730, A0A252F2Y7)
  (6S)-5,6,7,8-tetrahydrofolate + formate + ATP = (6R)-10-formyltetrahydrofolate + ADP + phosphate [RHEA:20221]
Member: methenyltetrahydrofolate cyclohydrolase (EC 3.5.4.9); methylenetetrahydrofolate dehydrogenase (NADP(+)) (EC 1.5.1.5). Genes: folD (CBW42_04570, A0A252F519)
  (6R)-5,10-methenyltetrahydrofolate + H2O = (6R)-10-formyltetrahydrofolate + H(+) [RHEA:23700]
  (6R)-5,10-methylene-5,6,7,8-tetrahydrofolate + NADP(+) = (6R)-5,10-methenyltetrahydrofolate + NADPH [RHEA:22812]
